Target: Otogl
Organism: Mus musculus (translated from human by orthology)
Identifier: F7A4A7
Protein name: Otogelin-like protein

Regulation collected from pathway and interaction resources:
Ar (Androgen receptor) regulates transcription of Otogl [HTRIdb; PMID 20610535]
E2f4 (Transcription factor E2F4) regulates transcription of Otogl [HTRIdb; PMID 17531812]
Foxp3 (Forkhead box protein P3) regulates transcription of Otogl [HTRIdb; PMID 20554955]